Organism: Chara braunii
Source: MapMan bin assignment (PLAZA 5.0)

Glutamine-dependent synthetase (2):
CBR_g39791, CBR_g4450

Aminotransaminase (1):
CBR_g39952

Omega-amidase (1):
CBR_g17055

MapMan bin: Amino acid metabolism > biosynthesis > aspartate family > asparagine
Identifier: 4.1.2.1
Parent bin: Amino acid metabolism > biosynthesis > aspartate family
Child terms with annotated genes: Amino acid metabolism > biosynthesis > aspartate family > asparagine > glutamine-dependent asparagine synthetase (2); Amino acid metabolism > biosynthesis > aspartate family > asparagine > asparagine aminotransaminase (1); Amino acid metabolism > biosynthesis > aspartate family > asparagine > omega-amidase (1)
